N(7)-methylguanine-tRNA biosynthesis in Talaromyces pinophilus

Class: tRNA modification. Proteins placed by automatic annotation (unreviewed entries).

Member: tRNA (guanine(46)-N(7))-methyltransferase (EC 2.1.1.33). Genes: TRM8 (TCE0_042f14809, A0A6V8HPD1)
  guanosine(46) in tRNA + S-adenosyl-L-methionine = N(7)-methylguanosine(46) in tRNA + S-adenosyl-L-homocysteine [RHEA:42708]
Other members. Genes: TCE0_033f08528 (A0A6V8HIK2)
